Target: A6K5P0
Organism: Rattus norvegicus (translated from human by orthology)
Identifier: A6K5P0

Regulation collected from pathway and interaction resources:
Fyn acts on A6K5P0 [HPRD, PhosphoPoint, PhosphoSite, REACH, SPIKE, Sparser, iPTMnet; PMID 10591186, 12847109, 15684041, 32265229, 21750737, 32774149, 33670993, 16713569]
A0A0G2KA71 activates A6K5P0 [Baccin2019, CellChatDB, CellPhoneDB, HINT, HPRD, ICELLNET, KEGG, Lit-BM-17, SIGNOR, UniProt, Wang, connectomeDB2020; PMID 12913096, 21982860, 15536144, 27192565, 15039383, 15607800]
Itgb2 activates A6K5P0 [HPRD, Wang; PMID 10591186]
Mcam (Cell surface glycoprotein MUC18) acts on A6K5P0 [Cellinker; PMID 32589946]
Prkca acts on A6K5P0 [PhosphoNetworks, PhosphoSite, iPTMnet, phosphoELM; PMID 9712030]
Signalling regulators without a cited paper, each activates A6K5P0: Itgal [Wang]
A0A0G2JSI8 regulates transcription of A6K5P0 [HTRIdb; PMID 20610535]
Foxp3 regulates transcription of A6K5P0 [HTRIdb; PMID 20554955]
Binding partners, no direction known: A6K5P0 [HINT, IntAct; PMID 25465800, 30591568, 31253644]